Isopentenyl diphosphate biosynthesis via DXP pathway in Sphingomonas panacis

Class: Isoprenoid biosynthesis. Proteins placed by automatic annotation (unreviewed entries).

Sub-pathway: isopentenyl diphosphate from 1-deoxy-D-xylulose 5-phosphate
Step 1 of 6: 1-deoxy-D-xylulose-5-phosphate reductoisomerase (EC 1.1.1.267). Genes: dxr (AWL63_15225, A0A1B3ZCF7)
  2-C-methyl-D-erythritol 4-phosphate + NADP(+) = 1-deoxy-D-xylulose 5-phosphate + NADPH + H(+) [RHEA:13717]
Step 3 of 6: 4-(cytidine 5'-diphospho)-2-C-methyl-D-erythritol kinase (EC 2.7.1.148). Genes: ispE (AWL63_16610, A0A1B3ZD29)
  4-CDP-2-C-methyl-D-erythritol + ATP = 4-CDP-2-C-methyl-D-erythritol 2-phosphate + ADP + H(+) [RHEA:18437]
Step 4 of 6: 2-C-methyl-D-erythritol 2,4-cyclodiphosphate synthase (EC 4.6.1.12); 2-C-methyl-D-erythritol 4-phosphate cytidylyltransferase (EC 2.7.7.60). Genes: ispDF (AWL63_14095, A0A1B3ZBW5)
  4-CDP-2-C-methyl-D-erythritol 2-phosphate = 2-C-methyl-D-erythritol 2,4-cyclic diphosphate + CMP [RHEA:23864]
  2-C-methyl-D-erythritol 4-phosphate + CTP + H(+) = 4-CDP-2-C-methyl-D-erythritol + diphosphate [RHEA:13429]
Step 5 of 6: (E)-4-hydroxy-3-methylbut-2-enyl-diphosphate synthase (flavodoxin) (EC 1.17.7.3). Genes: ispG (AWL63_07285, A0A1B3Z8P7)
  (2E)-4-hydroxy-3-methylbut-2-enyl diphosphate + oxidized [flavodoxin] + H2O + 2 H(+) = 2-C-methyl-D-erythritol 2,4-cyclic diphosphate + reduced [flavodoxin] [RHEA:43604]
Step 6 of 6: 4-hydroxy-3-methylbut-2-enyl diphosphate reductase (EC 1.17.7.4). Genes: ispH (AWL63_21335, A0A1B3ZFE1)
  isopentenyl diphosphate + 2 oxidized [2Fe-2S]-[ferredoxin] + H2O = (2E)-4-hydroxy-3-methylbut-2-enyl diphosphate + 2 reduced [2Fe-2S]-[ferredoxin] + 2 H(+) [RHEA:24488]
  dimethylallyl diphosphate + 2 oxidized [2Fe-2S]-[ferredoxin] + H2O = (2E)-4-hydroxy-3-methylbut-2-enyl diphosphate + 2 reduced [2Fe-2S]-[ferredoxin] + 2 H(+) [RHEA:24825]
Step 6 of 6: 4-hydroxy-3-methylbut-2-enyl diphosphate reductase (EC 1.17.7.4). Genes: ispH (AWL63_21605, A0A1B3ZFF4)
  dimethylallyl diphosphate + 2 oxidized [2Fe-2S]-[ferredoxin] + H2O = (2E)-4-hydroxy-3-methylbut-2-enyl diphosphate + 2 reduced [2Fe-2S]-[ferredoxin] + 2 H(+) [RHEA:24825]
  isopentenyl diphosphate + 2 oxidized [2Fe-2S]-[ferredoxin] + H2O = (2E)-4-hydroxy-3-methylbut-2-enyl diphosphate + 2 reduced [2Fe-2S]-[ferredoxin] + 2 H(+) [RHEA:24488]
